Receptor: OSMR
Organism: Sus scrofa

Ligands in cell-cell communication lists:
IL31: listed by ConnectomeDB2025; inferred from the human pair; PMID 15184896
OSM: listed by ConnectomeDB2025; inferred from the human pair; PMID 10997905, 8999038